ATP-dependent chromatin remodeling - Dendronephthya gigantea (soft corals)
KEGG pathway dgt03082
Organism: Dendronephthya gigantea (soft corals) (Eukaryotes > Animals > other Eumetazoa > Cnidarians)
Genes are placed on KEGG's reference pathway by orthology. The organism may not use every step.
Class: Genetic Information Processing > Chromosome

Genes
- 114521451: SWI/SNF-related matrix-associated actin-dependent regulator of chromatin subfamily A member 5-like [K11654; EC 5.6.2.-]
- 114520030: bromodomain adjacent to zinc finger domain protein 1A-like [K11655]
- 114533697: bromodomain adjacent to zinc finger domain protein 2B-like isoform X1 [K26167]
- 114528476: chromatin accessibility complex protein 1-like [K11656]
- 114530909: DNA polymerase epsilon subunit 3-like [K02326; EC 2.7.7.7]
- 114537925: histone-binding protein RBBP7 [K10752]
- 114519492: chromatin complexes subunit BAP18-like [K23406]
- 114528419: inorganic pyrophosphatase-like [K11726; EC 3.6.1.1]
- 114518114: chromodomain-helicase-DNA-binding protein 4-like [K11643; EC 5.6.2.-]
- 114528823: probable histone deacetylase 1-B [K06067; EC 3.5.1.98]
- 114537685: probable histone deacetylase 1-B [K06067; EC 3.5.1.98]
- 114522443: methyl-CpG-binding domain protein 3-like [K11590]
- 114522444: methyl-CpG-binding domain protein 2-like [K11590]
- 114522289: metastasis-associated protein MTA3-like [K11660]
- 114533930: transcriptional repressor p66 alpha-like [K23194]
- 114527070: transcription activator BRG1-like isoform X1 [K11647; EC 5.6.2.-]
- 114520417: SWI/SNF-related matrix-associated actin-dependent regulator of chromatin subfamily B member 1-A-like [K11648]
- 114519215: SWI/SNF complex subunit SMARCC1-like [K11649]
- 114540702: SWI/SNF-related matrix-associated actin-dependent regulator of chromatin subfamily D member 1-like [K11650]
- 114534811: SWI/SNF-related matrix-associated actin-dependent regulator of chromatin subfamily E member 1-like [K11651]
- 114519299: actin, cytoplasmic isoform X1 [K05692]
- 114519300: actin, cytoplasmic-like [K05692]
- 114519547: actin, cytoplasmic-like [K05692]
- 114519549: actin, cytoplasmic-like [K05692]
- 114519654: actin, nonmuscle-like [K05692]
- 114519655: actin, cytoplasmic-like [K05692]
- 114523143: actin-like protein 6A [K11652]
- 114523586: B-cell CLL/lymphoma 7 protein family member A-like isoform X1 [K25605]
- 114517289: protein SSXT-like [K15623]
- 114534220: AT-rich interactive domain-containing protein 1B-like isoform X1 [K11653]
- 114522302: zinc finger protein ubi-d4 A-like isoform X1 [K13196]
- 114530896: AT-rich interactive domain-containing protein 2-like [K11765]
- 114521816: LOW QUALITY PROTEIN: protein polybromo-1-like [K11757]
- 114516797: bromodomain-containing protein 7-like [K11723]
- 114532169: PHD finger protein 10-like [K22197]
- 114541742: LOW QUALITY PROTEIN: PHD finger protein 10-like [K22197]
- 114522224: chromatin-remodeling ATPase INO80-like [K11665; EC 5.6.2.-]
- 114520480: INO80 complex subunit B-like [K11666]
- 114519158: INO80 complex subunit C-like [K11667]
- 114540709: LOW QUALITY PROTEIN: INO80 complex subunit D-B-like [K11668]
- 114541233: INO80 complex subunit D-B-like [K11668]
- 114528271: uncharacterized protein LOC114528271 isoform X1 [K11669]
- 114536141: nuclear factor related to kappa-B-binding protein-like [K11671]
- 114531598: microspherule protein 1-like [K11674]
- 114530334: ubiquitin carboxyl-terminal hydrolase isozyme L5-like [K05610; EC 3.4.19.12]
- 114521383: ruvB-like 1 [K04499; EC 5.6.2.4]
- 114519782: ruvB-like 2 [K11338; EC 5.6.2.3]
- 114518869: actin-related protein 5-like [K11672]
- 114519338: actin-related protein 8-like [K11673]
- 114520232: transcriptional repressor protein YY1-like isoform X1 [K09201]
- 114529120: high mobility group protein B1-like [K11680]
- 114520399: helicase domino-like isoform X1 [K11661; EC 5.6.2.-]
- 114526259: DNA methyltransferase 1-associated protein 1-like [K11324]
- 114518294: YEATS domain-containing protein 4-like [K11341]
- 114522895: vacuolar protein sorting-associated protein 72 homolog [K11664]
- 114521366: late histone H2A.2.2 [K11251]
- 114526815: core histone macro-H2A.1-like isoform X1 [K11251]
- 114527574: histone H2A.V [K11251]
- 114534567: LOW QUALITY PROTEIN: core histone macro-H2A.1-like [K11251]
- 114536298: histone H2A [K11251]
- 114544561: late histone H2A.2.2 [K11251]
- 114520956: actin-related protein 6-like [K11662]
- 114524800: zinc finger HIT domain-containing protein 1-like [K11663]
- 114530581: transformation/transcription domain-associated protein-like isoform X1 [K08874]
- 114527062: mortality factor 4-like protein 1 [K11339]
- 114534971: MRG/MORF4L-binding protein-like [K11343]
- 114516380: bromodomain-containing protein 8-like isoform X1 [K11321]
- 114521753: inhibitor of growth protein 4-like [K11319]
- 114518100: enhancer of polycomb homolog 1-like [K11322]
- 114536860: chromatin modification-related protein MEAF6-like isoform X1 [K11344]
- 114522128: histone acetyltransferase KAT5-like [K11304; EC 2.3.1.48]
